Organism: Medicago truncatula
Source: PlantRegMap
Method: promoter motif matches that lie in conserved elements or pass the FunTFBS conservation filter

Targets with a functional binding site (FunTFBS) (28):
Medtr3g028060 Medtr1g075420 Medtr7g033320 Medtr7g109800 Medtr1g105305 Medtr2g027910 Medtr1g043500 Medtr7g114260 Medtr8g027385 Medtr7g105810 Medtr2g011730 Medtr1g038730 Medtr2g081300 Medtr5g071833 Medtr4g097420 Medtr3g107713 Medtr3g074830 Medtr7g039400 Medtr3g085590 Medtr1g097300 Medtr5g071810 Medtr3g088765 Medtr8g067440 Medtr7g115190 Medtr3g093470
Medtr3g087990 Medtr2g033670 Medtr4g124000

Targets with a motif in a conserved element (160):
Medtr0009s0230 Medtr0011s0330 Medtr0045s0160 Medtr0082s0280 Medtr0082s0290 Medtr0094s0110 Medtr0137s0080 Medtr0260s0030 Medtr0370s0010 Medtr1g011630 Medtr1g016760 Medtr1g019660 Medtr1g031310 Medtr1g034390 Medtr1g038390 Medtr1g050442 Medtr1g054855 Medtr1g069290 Medtr1g070970 Medtr1g073300 Medtr1g086310 Medtr1g089180 Medtr1g089280 Medtr1g090707 Medtr1g094145
Medtr1g095660 Medtr1g098390 Medtr1g099390 Medtr1g104513 Medtr1g107405 Medtr1g107410 Medtr1g108790 Medtr1g110870 Medtr1g111190 Medtr2g005740 Medtr2g013655 Medtr2g018890 Medtr2g020335 Medtr2g029230 Medtr2g034880 Medtr2g041480 Medtr2g041500 Medtr2g043230 Medtr2g048390 Medtr2g073260 Medtr2g076400 Medtr2g080030 Medtr2g081350 Medtr2g081440 Medtr2g086790
Medtr2g089755 Medtr2g090185 Medtr2g100250 Medtr2g104220 Medtr2g104410 Medtr2g437500 Medtr3g009200 Medtr3g034410 Medtr3g035733 Medtr3g064097 Medtr3g071450 Medtr3g073240 Medtr3g073550 Medtr3g077120 Medtr3g085940 Medtr3g089045 Medtr3g092640 Medtr3g095040 Medtr3g099767 Medtr3g109340 Medtr3g112160 Medtr3g113210 Medtr3g438040 Medtr3g498845 Medtr4g008100
Medtr4g008860 Medtr4g015600 Medtr4g023560 Medtr4g037305 Medtr4g050762 Medtr4g061130 Medtr4g061650 Medtr4g068820 Medtr4g069390 Medtr4g076265 Medtr4g079210 Medtr4g084150 Medtr4g085970 Medtr4g088245 Medtr4g088885 Medtr4g094805 Medtr4g094872 Medtr4g102220 Medtr4g102810 Medtr4g107840 Medtr4g113600 Medtr4g119860 Medtr4g121470 Medtr4g122840 Medtr4g123543
Medtr4g123630 Medtr4g125490 Medtr4g129760 Medtr4g129780 Medtr4g133615 Medtr4g133928 Medtr4g451265 Medtr5g010650 Medtr5g010890 Medtr5g013780 Medtr5g020080 Medtr5g023200 Medtr5g024977 Medtr5g025390 Medtr5g040890 Medtr5g042180 Medtr5g043215 Medtr5g061610 Medtr5g066550 Medtr5g071340 Medtr5g081100 Medtr5g088767 Medtr5g090760 Medtr5g091760 Medtr5g094160
Medtr5g098300 Medtr6g013530 Medtr6g028030 Medtr6g033000 Medtr6g043040 Medtr6g070890 Medtr6g081170 Medtr6g082960 Medtr7g009440 Medtr7g052160 Medtr7g062430 Medtr7g068290 Medtr7g082090 Medtr7g087170 Medtr7g087510 Medtr7g092100 Medtr7g099375 Medtr7g101170 Medtr7g106090 Medtr7g106860 Medtr7g108500 Medtr7g111330 Medtr7g113100 Medtr7g117160 Medtr8g023610
Medtr8g069160 Medtr8g074590 Medtr8g074630 Medtr8g080650 Medtr8g088150 Medtr8g091360 Medtr8g096160 Medtr8g098915 Medtr8g098970 Medtr8g104990

Regulon: Medtr4g088245 targets
